A KEGG organism pathway
Organism: Thermophilibacter immobilis (Prokaryotes > Bacteria > Actinomycetota > Thermophilibacter)
Derived from the reference map by orthology, which does not show that the pathway is active here.
Only part of this genome's gene assignments is listed here.

Reactions:
  Ascorbate => L-Ascorbate 6-phosphate. Protein N(pi)-phospho-L-histidine + Ascorbate <=> Protein histidine + L-Ascorbate 6-phosphate (R07671, EC 2.7.1.194). Catalysed by ascorbate PTS system EIIA or EIIAB component: INP52_00750; ascorbate PTS system EIIB component: INP52_00755; ascorbate PTS system EIIC component: INP52_00760.
  L-Ribulose 5-phosphate <=> D-Xylulose 5-phosphate (R05850, EC 5.1.3.4). Catalysed by L-ribulose-5-phosphate 4-epimerase: INP52_01205.

The pathway described above: Ascorbate and aldarate metabolism - Thermophilibacter immobilis
KEGG pathway tio00053
Class: Metabolism > Carbohydrate metabolism
